Urea cycle in Pyrrhoderma noxium

Class: Nitrogen metabolism. Proteins placed by automatic annotation (unreviewed entries).

Sub-pathway: L-ornithine and urea from L-arginine
Step 1 of 1: arginase (EC 3.5.3.1). Genes: PNOK_0088100 (A0A286UW36)
  L-arginine + H2O = urea + L-ornithine [RHEA:20569]
